Organism: Pseudorhodoplanes sinuspersici. Proteins placed by automatic annotation (unreviewed entries).

Sub-pathway: UDP-alpha-D-glucuronate from UDP-alpha-D-glucose
Step 1 of 1: UDP-glucose 6-dehydrogenase (EC 1.1.1.22). Genes: CAK95_06755 (A0A1W6ZNJ6)
  UDP-alpha-D-glucose + 2 NAD(+) + H2O = UDP-alpha-D-glucuronate + 2 NADH + 3 H(+) [RHEA:23596]

Pathway: UDP-alpha-D-glucuronate biosynthesis (nucleotide-sugar biosynthesis) in Pseudorhodoplanes sinuspersici.
